Chorismate biosynthesis in Marinobacter antarcticus

Class: Metabolic intermediate biosynthesis. Proteins placed by automatic annotation (unreviewed entries).

Sub-pathway: chorismate from D-erythrose 4-phosphate and phosphoenolpyruvate
Step 1 of 7: 3-deoxy-7-phosphoheptulonate synthase (EC 2.5.1.54). Genes: SAMN05216369_0989 (A0A1M6QLS0), SAMN05216369_2219 (A0A1M6SS57)
  D-erythrose 4-phosphate + phosphoenolpyruvate + H2O = 7-phospho-2-dehydro-3-deoxy-D-arabino-heptonate + phosphate [RHEA:14717]
Step 2 of 7: 3-dehydroquinate synthase (EC 4.2.3.4). Genes: aroB (SAMN05216369_3384, A0A1M6VWQ1)
  7-phospho-2-dehydro-3-deoxy-D-arabino-heptonate = 3-dehydroquinate + phosphate [RHEA:21968]
Step 3 of 7: 3-dehydroquinate dehydratase (EC 4.2.1.10). Genes: aroQ (SAMN05216369_1018, A0A1M6QNK5)
  3-dehydroquinate = 3-dehydroshikimate + H2O [RHEA:21096]
Step 4 of 7: shikimate dehydrogenase (NADP(+)) (EC 1.1.1.25). Genes: aroE (SAMN05216369_0514, A0A1M6PUZ1)
  shikimate + NADP(+) = 3-dehydroshikimate + NADPH + H(+) [RHEA:17737]
Step 5 of 7: shikimate kinase (EC 2.7.1.71). Genes: aroK (SAMN05216369_2953, A0A1M6UX43), aroK (SAMN05216369_3385, A0A1M6VX91)
  shikimate + ATP = 3-phosphoshikimate + ADP + H(+) [RHEA:13121]
Step 6 of 7: 3-phosphoshikimate 1-carboxyvinyltransferase (EC 2.5.1.19). Genes: aroA (SAMN05216369_2420, A0A1M6TUA9)
  3-phosphoshikimate + phosphoenolpyruvate = 5-O-(1-carboxyvinyl)-3-phosphoshikimate + phosphate [RHEA:21256]
Step 7 of 7: chorismate synthase (EC 4.2.3.5). Genes: aroC (SAMN05216369_2196, A0A1M6SQW2)
  5-O-(1-carboxyvinyl)-3-phosphoshikimate = chorismate + phosphate [RHEA:21020]
